A KEGG organism pathway
Organism: Lichenihabitans sp. PAMC28606 (Prokaryotes > Bacteria > Alphaproteobacteria > Lichenihabitans)
Projected from a reference pathway through KEGG orthologs, so not all of it need apply to this organism.

Genes
* rpsA (LGH83_13885): 30S ribosomal protein S1 [K02945]
* LGH83_04170: 30S ribosomal protein S2 [K02967]
* rpsC (LGH83_05055): 30S ribosomal protein S3 [K02982]
* rpsD (LGH83_07085): 30S ribosomal protein S4 [K02986]
* rpsE (LGH83_05000): 30S ribosomal protein S5 [K02988]
* rpsF (LGH83_03090): 30S ribosomal protein S6 [K02990]
* rpsG (LGH83_05105): 30S ribosomal protein S7 [K02992]
* rpsH (LGH83_05015): 30S ribosomal protein S8 [K02994]
* rpsI (LGH83_02165): 30S ribosomal protein S9 [K02996]
* rpsJ (LGH83_05090): 30S ribosomal protein S10 [K02946]
* rpsK (LGH83_04970): 30S ribosomal protein S11 [K02948]
* rpsL (LGH83_05110): 30S ribosomal protein S12 [K02950]
* rpsM (LGH83_04975): 30S ribosomal protein S13 [K02952]
* rpsN (LGH83_05020): 30S ribosomal protein S14 [K02954]
* rpsO (LGH83_05540): 30S ribosomal protein S15 [K02956]
* rpsP (LGH83_19600): 30S ribosomal protein S16 [K02959]
* rpsQ (LGH83_05040): 30S ribosomal protein S17 [K02961]
* rpsR (LGH83_03095): 30S ribosomal protein S18 [K02963]
* rpsS (LGH83_05065): 30S ribosomal protein S19 [K02965]
* rpsT (LGH83_09985): 30S ribosomal protein S20 [K02968]
* rpsU (LGH83_13230): 30S ribosomal protein S21 [K02970]
* rplA (LGH83_05135): 50S ribosomal protein L1 [K02863]
* rplB (LGH83_05070): 50S ribosomal protein L2 [K02886]
* rplC (LGH83_05085): 50S ribosomal protein L3 [K02906]
* rplD (LGH83_05080): 50S ribosomal protein L4 [K02926]
* rplE (LGH83_05025): 50S ribosomal protein L5 [K02931]
* rplF (LGH83_05010): 50S ribosomal protein L6 [K02933]
* rplL (LGH83_05125): 50S ribosomal protein L7/L12 [K02935]
* rplI (LGH83_03105): 50S ribosomal protein L9 [K02939]
* rplJ (LGH83_05130): 50S ribosomal protein L10 [K02864]
* rplK (LGH83_05140): 50S ribosomal protein L11 [K02867]
* rplM (LGH83_02160): 50S ribosomal protein L13 [K02871]
* rplN (LGH83_05035): 50S ribosomal protein L14 [K02874]
* rplO (LGH83_04990): 50S ribosomal protein L15 [K02876]
* rplP (LGH83_05050): 50S ribosomal protein L16 [K02878]
* rplQ (LGH83_04960): 50S ribosomal protein L17 [K02879]
* rplR (LGH83_05005): 50S ribosomal protein L18 [K02881]
* rplS (LGH83_18590): 50S ribosomal protein L19 [K02884]
* rplT (LGH83_09240): 50S ribosomal protein L20 [K02887]
* rplU (LGH83_17710): 50S ribosomal protein L21 [K02888]
* rplV (LGH83_05060): 50S ribosomal protein L22 [K02890]
* LGH83_05075: 50S ribosomal protein L23 [K02892]
* rplX (LGH83_05030): 50S ribosomal protein L24 [K02895]
* LGH83_18305: 50S ribosomal protein L25/general stress protein Ctc [K02897]
* rpmA (LGH83_17705): 50S ribosomal protein L27 [K02899]
* rpmB (LGH83_09735): 50S ribosomal protein L28 [K02902]
* rpmC (LGH83_05045): 50S ribosomal protein L29 [K02904]
* rpmD (LGH83_04995): 50S ribosomal protein L30 [K02907]
* rpmE (LGH83_09775): 50S ribosomal protein L31 [K02909]
* rpmF (LGH83_11160): 50S ribosomal protein L32 [K02911]
* rpmG (LGH83_03505): 50S ribosomal protein L33 [K02913]
* rpmH (LGH83_01605): 50S ribosomal protein L34 [K02914]
* rpmI (LGH83_09245): 50S ribosomal protein L35 [K02916]
* ykgO (LGH83_11235): type B 50S ribosomal protein L36 [K02919]
* LGH83_11980: 16S ribosomal RNA [K01977]
* LGH83_13475: 16S ribosomal RNA [K01977]
* LGH83_17055: 16S ribosomal RNA [K01977]
* LGH83_13490: 23S ribosomal RNA [K01980]
* LGH83_17070: 23S ribosomal RNA [K01980]
* LGH83_11965: 23S ribosomal RNA [K01980]
* rrf (LGH83_11960): 5S ribosomal RNA [K01985]
* rrf (LGH83_13495): 5S ribosomal RNA [K01985]
* rrf (LGH83_17075): 5S ribosomal RNA [K01985]

The pathway described above: Ribosome - Lichenihabitans sp. PAMC28606
KEGG pathway liz03010
Class: Genetic Information Processing > Translation
